A KEGG organism pathway
Organism: Phyllopteryx taeniolatus (common seadragon) (Eukaryotes > Animals > Fishes > other Teleostei)
Projected from a reference pathway through KEGG orthologs, so not all of it need apply to this organism.

## Reactions
  Morphine (BAN) => Morphine-3-glucuronide. Morphine + UDP-glucuronate <=> Morphine-3-glucuronide + UDP (R08262, EC 2.4.1.17). Catalysed by glucuronosyltransferase: ugt5g1 (133472662), 133474193, 133474199, 133474200, 133474885, 133475756, 133478579, 133486315, 133488410.
  Morphine (BAN) => Morphine-6-glucuronide. Morphine + UDP-glucuronate <=> Morphine-6-glucuronide + UDP (R08263, EC 2.4.1.17). Catalysed by glucuronosyltransferase: ugt5g1, 133474193, 133474199, 133474200, 133474885, 133475756, 133478579, 133486315, 133488410.
  Codeine (USP) => Codeine-6-glucuronide. UDP-glucuronate + Codeine <=> UDP + Codeine-6-glucuronide (R08261, EC 2.4.1.17). Catalysed by glucuronosyltransferase: ugt5g1, 133474193, 133474199, 133474200, 133474885, 133475756, 133478579, 133486315, 133488410.
  Tamoxifen (INN) => Tamoxifen N-oxide. Tamoxifen + Oxygen + NADPH + H+ <=> Tamoxifen N-oxide + NADP+ + H2O (R08266, EC 1.14.13.8). Catalysed by dimethylaniline monooxygenase (N-oxide forming) / hypotaurine monooxygenase: 133480425, 133480426.
  Aldophosphamide => 4-Glutathionyl cyclophosphamide. Aldophosphamide + Glutathione <=> 4-Glutathionyl cyclophosphamide + H2O (R08280, EC 2.5.1.18). Catalysed by glutathione S-transferase: 133470803, 133470804, 133472080, 133472081, 133475746, gstt1a (133475826), 133485402, 133485406, gsta.1 (133485445), mgst3b (133487360), mgst3a (133488594); glutathione S-transferase kappa 1: 133479027.
  Aldophosphamide => Alcophosphamide. Aldophosphamide + NADH + H+ <=> Alcophosphamide + NAD+ (R08281, EC 1.1.1.1). Catalysed by S-(hydroxymethyl)glutathione dehydrogenase / alcohol dehydrogenase: 133484646, 133487350.
  Aldophosphamide => Carboxyphosphamide. Aldophosphamide + NAD+ + H2O <=> Carboxyphosphamide + NADH + H+ (R08282, EC 1.2.1.5). Catalysed by aldehyde dehydrogenase (NAD(P)+): aldh3b4 (133475412).
  Aldophosphamide => Carboxyphosphamide. Aldophosphamide + NADP+ + H2O <=> Carboxyphosphamide + NADPH + H+ (R08283, EC 1.2.1.5). Catalysed by aldehyde dehydrogenase (NAD(P)+): aldh3b4.
  2-Phenyl-1,3-propanediol monocarbamate => 3-Carbamoyl-2-phenylpropionaldehyde. 2-Phenyl-1,3-propanediol monocarbamate + NAD+ <=> 3-Carbamoyl-2-phenylpropionaldehyde + NADH + H+ (R08306, EC 1.1.1.1). Catalysed by S-(hydroxymethyl)glutathione dehydrogenase / alcohol dehydrogenase: 133484646, 133487350.
  3-Carbamoyl-2-phenylpropionaldehyde => 3-Carbamoyl-2-phenylpropionic acid. 3-Carbamoyl-2-phenylpropionaldehyde + NAD+ + H2O <=> 3-Carbamoyl-2-phenylpropionic acid + NADH + H+ (R08307, EC 1.2.1.5). Catalysed by aldehyde dehydrogenase (NAD(P)+): aldh3b4.
  4-Hydroxy-5-phenyltetrahydro-1,3-oxazin-2-one => 5-Phenyl-1,3-oxazinane-2,4-dione. 4-Hydroxy-5-phenyltetrahydro-1,3-oxazin-2-one + NAD+ <=> 5-Phenyl-1,3-oxazinane-2,4-dione + NADH + H+ (R08310, EC 1.1.1.1). Catalysed by S-(hydroxymethyl)glutathione dehydrogenase / alcohol dehydrogenase: 133484646, 133487350.
  Didemethylcitalopram => Citalopram aldehyde. Didemethylcitalopram + H2O + Oxygen <=> Citalopram aldehyde + Ammonia + Hydrogen peroxide (R08348, EC 1.4.3.4). Catalysed by monoamine oxidase: maoa (133486500).
  Citalopram aldehyde => Citalopram propionic acid. Citalopram aldehyde + H2O + Oxygen <=> Citalopram propionic acid + Hydrogen peroxide (R08349, EC 1.2.3.1). Catalysed by aldehyde oxidase: aox6 (133479062).
  Demethylcitalopram => Citalopram aldehyde. Demethylcitalopram + Oxygen + H2O <=> Citalopram aldehyde + Methylamine + Hydrogen peroxide (R08347, EC 1.4.3.4). Catalysed by monoamine oxidase: maoa.
  Citalopram (USP/INN) => Citalopram aldehyde. Citalopram + Oxygen + H2O <=> Citalopram aldehyde + Dimethylamine + Hydrogen peroxide (R08346, EC 1.4.3.4). Catalysed by monoamine oxidase: maoa.

Name of this pathway: Drug metabolism - cytochrome P450 - Phyllopteryx taeniolatus (common seadragon)
KEGG pathway ptao00982
Class: Metabolism > Xenobiotics biodegradation and metabolism
